ADP-L-glycero-beta-D-manno-heptose biosynthesis in Spirosoma foliorum

Class: Nucleotide-sugar biosynthesis. Proteins placed by automatic annotation (unreviewed entries).

Sub-pathway: ADP-L-glycero-beta-D-manno-heptose from D-glycero-beta-D-manno-heptose 7-phosphate
Step 4 of 4: ADP-glyceromanno-heptose 6-epimerase (EC 5.1.3.20). Genes: rfaD (H3H32_23485, A0A7G5GPY1)
  ADP-D-glycero-beta-D-manno-heptose = ADP-L-glycero-beta-D-manno-heptose [RHEA:17577]
